Amino acid metabolism > biosynthesis > aspartate family > aspartate-derived amino acids > lysine > diaminopimelate decarboxylase
Petunia axillaris, MapMan bin assignment (PLAZA 5.0)

Identifier: 4.1.2.2.3.5
Parent bin: Amino acid metabolism > biosynthesis > aspartate family > aspartate-derived amino acids > lysine

Genes assigned to this bin (2):
- Peaxi162Scf00016g00522
- Peaxi162Scf00684g00224
